Traes_2AL_F24D031AA targets (part 13 of 14)
Triticum aestivum, PlantRegMap

Genes with the motif in their promoter, continued:
Traes_6BL_792759E85, Traes_6BL_79FA33193, Traes_6BL_7A3CEFB66, Traes_6BL_7C79272801, Traes_6BL_7CE1BB4AE, Traes_6BL_7D78C7CEC, Traes_6BL_7EBA15B04, Traes_6BL_80713D8E7, Traes_6BL_8093EA50C, Traes_6BL_81E60BF7D, Traes_6BL_820B1A800, Traes_6BL_82D755454, Traes_6BL_83DE6DC09, Traes_6BL_8E1F6A421, Traes_6BL_8E9871177, Traes_6BL_94AD62DAB, Traes_6BL_96B1E804F, Traes_6BL_98F7FF010, Traes_6BL_9AE0B93C2, Traes_6BL_9B25E6A10, Traes_6BL_9DCC694A4, Traes_6BL_9E676EFEC, Traes_6BL_9EF185F05, Traes_6BL_9EF185F051, Traes_6BL_9F15653EC,
Traes_6BL_A029EA67E, Traes_6BL_A159DD578, Traes_6BL_A169A3ECB, Traes_6BL_A22EF1825, Traes_6BL_A23DE404D, Traes_6BL_A84AC0A28, Traes_6BL_A8A2C574A, Traes_6BL_A8A9A2308, Traes_6BL_A8EEE4C03, Traes_6BL_A93DF2D98, Traes_6BL_A95D82BE3, Traes_6BL_A964BE52B, Traes_6BL_AAC3F04F4, Traes_6BL_AD6F07421, Traes_6BL_ADC8482F9, Traes_6BL_AE1972933, Traes_6BL_AE30312EA, Traes_6BL_B28AE8FC6, Traes_6BL_B31B1C1BF, Traes_6BL_B3516091E, Traes_6BL_B50C7AC10, Traes_6BL_B515119A2, Traes_6BL_B6061C867, Traes_6BL_B61FD2C2F, Traes_6BL_B66D07D87,
Traes_6BL_B706DF460, Traes_6BL_B852BCA87, Traes_6BL_BA8469A15, Traes_6BL_BB4735D10, Traes_6BL_BEA7F3D35, Traes_6BL_BFF53F7B2, Traes_6BL_C041F6565, Traes_6BL_C15B755A1, Traes_6BL_C5A628666, Traes_6BL_C64C879EF, Traes_6BL_C76300C4F, Traes_6BL_C802F81B8, Traes_6BL_CA8C61BAE, Traes_6BL_CB0A10DC9, Traes_6BL_CCCC75EB3, Traes_6BL_CCCC75EB31, Traes_6BL_CD3A4B6E4, Traes_6BL_CE04734D5, Traes_6BL_CE57C013E, Traes_6BL_D08076F58, Traes_6BL_D0F2FEC1F, Traes_6BL_D1672C1EF, Traes_6BL_D412AEAC9, Traes_6BL_D56AC221F, Traes_6BL_D672CC6CE,
Traes_6BL_D978CA89A, Traes_6BL_DBB55C8E1, Traes_6BL_DBB55C8E11, Traes_6BL_DCD9858FA, Traes_6BL_DF9519C97, Traes_6BL_E02C54E2C, Traes_6BL_E1FDBDB34, Traes_6BL_E21C6FFC3, Traes_6BL_E23879B94, Traes_6BL_E486D0E41, Traes_6BL_E905C1C95, Traes_6BL_EF329C360, Traes_6BL_F198FA02B, Traes_6BL_F24527DB6, Traes_6BL_F330E7BCB, Traes_6BL_F4AF4CD45, Traes_6BL_F4EAC5B5E, Traes_6BL_F5889C649, Traes_6BL_F63054AAB, Traes_6BL_F7B1410FB, Traes_6BL_F8479496D, Traes_6BL_F8CC1424D, Traes_6BS_080DBDAF0, Traes_6BS_099E831C7, Traes_6BS_0A0D4935D,
Traes_6BS_0AB25036B, Traes_6BS_0B95F58F2, Traes_6BS_107E13F41, Traes_6BS_15B6ECB56, Traes_6BS_15D8AE636, Traes_6BS_193FC8B1F, Traes_6BS_1AE1C47BC, Traes_6BS_1F3F8F2E6, Traes_6BS_25CE20434, Traes_6BS_27BE3E745, Traes_6BS_2F108C5BB, Traes_6BS_302BCA824, Traes_6BS_31E54BAB2, Traes_6BS_33417242C, Traes_6BS_3D502C4FF, Traes_6BS_3D918779D, Traes_6BS_4235AFA5D, Traes_6BS_428744205, Traes_6BS_487628194, Traes_6BS_4B40F6372, Traes_6BS_4C945B9F1, Traes_6BS_4CA215D31, Traes_6BS_5128893A9, Traes_6BS_548A7D43C, Traes_6BS_55F1BC206,
Traes_6BS_5790FB139, Traes_6BS_59495EEC0, Traes_6BS_59D647C2C, Traes_6BS_5B021E807, Traes_6BS_5EBD18D8B, Traes_6BS_5EFD2BB72, Traes_6BS_60289FA38, Traes_6BS_612E85484, Traes_6BS_61D59C8FC, Traes_6BS_640931130, Traes_6BS_678D90F4F, Traes_6BS_67DF198CC, Traes_6BS_6B3D7315B, Traes_6BS_6F8B79003, Traes_6BS_78FE25CD9, Traes_6BS_7E2C8432F, Traes_6BS_807073A3B, Traes_6BS_837B607E0, Traes_6BS_83AD75F50, Traes_6BS_83EAC5FBE, Traes_6BS_8837AC45F, Traes_6BS_8B1A5A468, Traes_6BS_8DA290AC9, Traes_6BS_8E1F34884, Traes_6BS_8EC4D2443,
Traes_6BS_918A7F9A7, Traes_6BS_9190A139B, Traes_6BS_98EC1CC44, Traes_6BS_99338C360, Traes_6BS_9B5E0D636, Traes_6BS_9F9E2FBB7, Traes_6BS_A09EEDEA0, Traes_6BS_AAC9D287B, Traes_6BS_ACBAC2B60, Traes_6BS_AD9956B94, Traes_6BS_B0CA820F9, Traes_6BS_B1A0961F2, Traes_6BS_B26FD03C8, Traes_6BS_B59D85BB7, Traes_6BS_BA8489C46, Traes_6BS_BF7EACB5A, Traes_6BS_C007FC888, Traes_6BS_C00B636F0, Traes_6BS_C0509A59B, Traes_6BS_C0541C405, Traes_6BS_C44E33CC9, Traes_6BS_C73BCAF43, Traes_6BS_CC20739DE, Traes_6BS_CD19B82EC, Traes_6BS_CDF98F11F,
Traes_6BS_D07E7C577, Traes_6BS_D314BF61D, Traes_6BS_E263CD619, Traes_6BS_E50563617, Traes_6BS_E63E326DB, Traes_6BS_E96E17B28, Traes_6BS_E96E17B281, Traes_6BS_E98E40714, Traes_6BS_F162E72F8, Traes_6BS_F2F4A80AA, Traes_6BS_F7467724F, Traes_6BS_FC2CB372F, Traes_6BS_FCCDA25E1, Traes_6DL_00650EDD1, Traes_6DL_00C849B2A, Traes_6DL_010CF6D08, Traes_6DL_01E9A5EC9, Traes_6DL_023A8C257, Traes_6DL_02C9D8BA3, Traes_6DL_04F818D04, Traes_6DL_054A0B376, Traes_6DL_066C8EB9F, Traes_6DL_06FF61753, Traes_6DL_074DBBE24, Traes_6DL_07AEDE075,
Traes_6DL_07AEDE0751, Traes_6DL_07D006726, Traes_6DL_07FE24440, Traes_6DL_080D71070, Traes_6DL_08DC660C5, Traes_6DL_0A287E82E, Traes_6DL_0A287E82E1, Traes_6DL_0BB8C0273, Traes_6DL_0CB0CD181, Traes_6DL_0F2393F8E, Traes_6DL_0F326A0FA, Traes_6DL_101820840, Traes_6DL_101F49DA5, Traes_6DL_1072A547C, Traes_6DL_11374490D, Traes_6DL_1334C2E40, Traes_6DL_134445958, Traes_6DL_13E97DD1B, Traes_6DL_13EE30C41, Traes_6DL_156191BA0, Traes_6DL_1571314A3, Traes_6DL_157A2B9FB, Traes_6DL_16279F989, Traes_6DL_162F04063, Traes_6DL_164671C3E,
Traes_6DL_174D8540E, Traes_6DL_17A9E24AA, Traes_6DL_17B0784C6, Traes_6DL_1895F0F09, Traes_6DL_18FD1D21F, Traes_6DL_19828A069, Traes_6DL_19EBEA68F, Traes_6DL_1A0ACFDF0, Traes_6DL_1B30D0116, Traes_6DL_1B602AE2C, Traes_6DL_1B77BC5531, Traes_6DL_1CADA782C, Traes_6DL_1CB111965, Traes_6DL_1D27A5347, Traes_6DL_1D288651B, Traes_6DL_1D74EBBE1, Traes_6DL_1E8562513, Traes_6DL_1EAC290E0, Traes_6DL_1EF7D8E56, Traes_6DL_1F9D2DD9E, Traes_6DL_1FD00AF99, Traes_6DL_22478164A, Traes_6DL_237C26703, Traes_6DL_239151DA0, Traes_6DL_241D10DDA,
Traes_6DL_244C908B5, Traes_6DL_246CD6A82, Traes_6DL_261D8EB95, Traes_6DL_2741ED59B, Traes_6DL_27D4FA76F, Traes_6DL_2811F0947, Traes_6DL_28B69E568, Traes_6DL_2905111FF, Traes_6DL_2918A17AC, Traes_6DL_2A8470A5D, Traes_6DL_2A99B8CDC, Traes_6DL_2AD1249D8, Traes_6DL_2B9EB1505, Traes_6DL_2BB7082E6, Traes_6DL_2BBE97178, Traes_6DL_2C3EC4BAB, Traes_6DL_2C820896C, Traes_6DL_2CA635009, Traes_6DL_2D00077AB, Traes_6DL_2D6FA4E95, Traes_6DL_2E4A365BC, Traes_6DL_2EC510752, Traes_6DL_2F14F99C2, Traes_6DL_30AD166CD, Traes_6DL_31426544C,
Traes_6DL_31D678054, Traes_6DL_32BCCED8B, Traes_6DL_32BCE46FE, Traes_6DL_3331558BA, Traes_6DL_3331558BA1, Traes_6DL_3374D6905, Traes_6DL_337A687DD, Traes_6DL_342E40B9A, Traes_6DL_362A0041F, Traes_6DL_368E5ECD5, Traes_6DL_377580D50, Traes_6DL_38474B3B9, Traes_6DL_38B41C198, Traes_6DL_38C99FDEB, Traes_6DL_390A74340, Traes_6DL_39276DDB6, Traes_6DL_3AAAA4C04, Traes_6DL_3AAE464EA, Traes_6DL_3AE745E40, Traes_6DL_3B2EE54E4, Traes_6DL_3B8B49732, Traes_6DL_3B9E63F04, Traes_6DL_3BF4523A7, Traes_6DL_3C3544A90, Traes_6DL_3C4BCCB92,
Traes_6DL_3CACA0BAE, Traes_6DL_3D072DB07, Traes_6DL_3E0EBD8FB, Traes_6DL_3E51D4306, Traes_6DL_3E8CC7CF1, Traes_6DL_3ED4C3974, Traes_6DL_3F7FAE7F9, Traes_6DL_3FAF7D4A9, Traes_6DL_3FC2CA591, Traes_6DL_3FF8CE8E9, Traes_6DL_416FF03E2, Traes_6DL_4196D1C2B, Traes_6DL_41A4CE766, Traes_6DL_42BD5F486, Traes_6DL_448ED5FE6, Traes_6DL_4510EC302, Traes_6DL_459FEB335, Traes_6DL_45CF6C854, Traes_6DL_45FA84C74, Traes_6DL_461005316, Traes_6DL_463829B87, Traes_6DL_470D0083E, Traes_6DL_472B97393, Traes_6DL_47C24144A, Traes_6DL_47D687957,
Traes_6DL_48712ED96, Traes_6DL_491D1C303, Traes_6DL_4BE3D1556, Traes_6DL_4BFF8044C, Traes_6DL_4CD7E2BBE, Traes_6DL_4DA1FADE8, Traes_6DL_4DA973768, Traes_6DL_4E9ADFC33, Traes_6DL_508A929E4, Traes_6DL_50C15DF89, Traes_6DL_5256CC04C, Traes_6DL_5261C8B0B, Traes_6DL_52B87D89E, Traes_6DL_534DC1B5D, Traes_6DL_535521683, Traes_6DL_53A9BA9CD, Traes_6DL_548031FC3, Traes_6DL_552D41920, Traes_6DL_557D70172, Traes_6DL_55AA44312, Traes_6DL_55E306F22, Traes_6DL_560938816, Traes_6DL_569FCEEC5, Traes_6DL_597235554, Traes_6DL_5A798493E,
Traes_6DL_5ADCAC088, Traes_6DL_5B1B3211E, Traes_6DL_5B240331E, Traes_6DL_5C4CCEFB4, Traes_6DL_5CA0A526A, Traes_6DL_5E51A202E, Traes_6DL_5E941F383, Traes_6DL_5EDB25BE1, Traes_6DL_5EE858F27, Traes_6DL_6053585B3, Traes_6DL_6055CD952, Traes_6DL_6254D3D64, Traes_6DL_62C36149A, Traes_6DL_63F419296, Traes_6DL_6442754B1, Traes_6DL_6455DDBD0, Traes_6DL_64573D0A6, Traes_6DL_645F3CB95, Traes_6DL_654FA62C2, Traes_6DL_65F7E09D2, Traes_6DL_65FE6E553, Traes_6DL_67E759393, Traes_6DL_69B5CEDE0, Traes_6DL_69D581884, Traes_6DL_6AA267E0C,
Traes_6DL_6ACC2BB43, Traes_6DL_6AEB2A3DF, Traes_6DL_6B6883C04, Traes_6DL_6BBA963FA, Traes_6DL_6C593B3E3, Traes_6DL_6CD3FD566, Traes_6DL_6D91926ED, Traes_6DL_6F5E06DB4, Traes_6DL_6F7AB4147, Traes_6DL_6F7AB41471, Traes_6DL_709D2230C, Traes_6DL_70F5FEBAA, Traes_6DL_71190147F, Traes_6DL_714C5FC00, Traes_6DL_732D674AD, Traes_6DL_7398FDE14, Traes_6DL_743B2910D, Traes_6DL_75468CCAB, Traes_6DL_766059215, Traes_6DL_76B65EB95, Traes_6DL_776CE1DCC, Traes_6DL_7892214C8, Traes_6DL_78E7C8138, Traes_6DL_7960654CF, Traes_6DL_7E9F8A3B5,
Traes_6DL_7F2175923, Traes_6DL_7F433D792, Traes_6DL_7FBDCD7EC, Traes_6DL_802B0691E, Traes_6DL_810EC5733, Traes_6DL_816DA394F, Traes_6DL_81BBECB25, Traes_6DL_8220431F0, Traes_6DL_8348C51D7, Traes_6DL_83AF38CAC, Traes_6DL_841501441, Traes_6DL_84B2604E5, Traes_6DL_84E14AD8D, Traes_6DL_850266B2A, Traes_6DL_8557FAE35, Traes_6DL_85BE54005, Traes_6DL_85F523079, Traes_6DL_865644EC4, Traes_6DL_8716BB379, Traes_6DL_87A465FEC, Traes_6DL_88259C187, Traes_6DL_885B97D07, Traes_6DL_8898A7FB0, Traes_6DL_8AAFCFEC8, Traes_6DL_8B7AE5FF2,
Traes_6DL_8BB85068F, Traes_6DL_8BB9C8AB8, Traes_6DL_8C9B1AD8A, Traes_6DL_8D3AF7514, Traes_6DL_8E875620A, Traes_6DL_8F09F62F7, Traes_6DL_8FE0CE2B4, Traes_6DL_9005A6EE5, Traes_6DL_917E6755E, Traes_6DL_91B628FEA, Traes_6DL_92A0F4993, Traes_6DL_94DAE0F8E, Traes_6DL_94E418822, Traes_6DL_961B6AFC5, Traes_6DL_962AA2917, Traes_6DL_963E5251D, Traes_6DL_96565C346, Traes_6DL_98F8D3629, Traes_6DL_991931CF9, Traes_6DL_9AA5F2917, Traes_6DL_9AACD64C4, Traes_6DL_9B3F464C91, Traes_6DL_9B9465CF5, Traes_6DL_9C29DEC89, Traes_6DL_9D62828AC,
Traes_6DL_9E56AAB16, Traes_6DL_9E718A188, Traes_6DL_9F263A3BF, Traes_6DL_A051926FC, Traes_6DL_A19C3ABDA, Traes_6DL_A2F962052, Traes_6DL_A388706AB, Traes_6DL_A426BBEBB, Traes_6DL_A4492DF02, Traes_6DL_A4B41DF18, Traes_6DL_A58F6461B, Traes_6DL_A81DB821C, Traes_6DL_A91666F22, Traes_6DL_A98074833, Traes_6DL_AAE181FC9, Traes_6DL_AAFBD5279, Traes_6DL_AB32F48EF, Traes_6DL_AB806B5E5, Traes_6DL_AC060BD8E, Traes_6DL_ACD73BD7F, Traes_6DL_AF0A9560C, Traes_6DL_B01E3A7AA, Traes_6DL_B227CF5421, Traes_6DL_B3D380E3B, Traes_6DL_B3E48A6B1,
Traes_6DL_B3FFF94B1, Traes_6DL_B49D67B49, Traes_6DL_B564E88AB, Traes_6DL_B63C122DF, Traes_6DL_B658D43ED, Traes_6DL_B67849C3E, Traes_6DL_B6D00581E, Traes_6DL_B70E53452, Traes_6DL_B99395E69, Traes_6DL_B9B8DFA34, Traes_6DL_BAB9FB31A, Traes_6DL_BAFA1343B, Traes_6DL_BB3C27AA5, Traes_6DL_BB741D45B, Traes_6DL_BBAC725C3, Traes_6DL_BBCCD5C79, Traes_6DL_BC09F297D, Traes_6DL_BC8B75A69, Traes_6DL_BC91B5A5E, Traes_6DL_BCE522BB4, Traes_6DL_BD49C3B26, Traes_6DL_BD6F626D5, Traes_6DL_BD842B321, Traes_6DL_BE568336E, Traes_6DL_C00712716,
Traes_6DL_C035E2EAB, Traes_6DL_C19D38605, Traes_6DL_C20FB9D01, Traes_6DL_C27CEED76, Traes_6DL_C2BF14B7D, Traes_6DL_C318F67AD, Traes_6DL_C3FEE9DFF, Traes_6DL_C5F05FFAD, Traes_6DL_C6EE19233, Traes_6DL_C7950F6D1, Traes_6DL_C8198CD4A, Traes_6DL_C957FA95D, Traes_6DL_C96E2AD60, Traes_6DL_CA62F9544, Traes_6DL_CC47E7142, Traes_6DL_CC76E71CB, Traes_6DL_CC87CFA38, Traes_6DL_CCA52705A, Traes_6DL_CE24C9379, Traes_6DL_CE6D0377D, Traes_6DL_CEF5C41BD, Traes_6DL_CF376E046, Traes_6DL_CF7D4D7CA, Traes_6DL_CFEE687CF, Traes_6DL_D0A6C1B00,
Traes_6DL_D0BE06357, Traes_6DL_D12A6B069, Traes_6DL_D1B5EA05F, Traes_6DL_D27165E6C, Traes_6DL_D343E8C06, Traes_6DL_D396E3AE9, Traes_6DL_D3A3D1384, Traes_6DL_D3FD52B03, Traes_6DL_D4D750D7C, Traes_6DL_D50C690F7, Traes_6DL_D582C5427, Traes_6DL_D593C7919, Traes_6DL_D75940162, Traes_6DL_D77071AD3, Traes_6DL_D8FAF314B, Traes_6DL_D9C861357, Traes_6DL_DAEDC33C5, Traes_6DL_DB3C9A55F, Traes_6DL_DBCA4E7D8, Traes_6DL_DC1759EC7, Traes_6DL_DC6AA66E7, Traes_6DL_DCE081922, Traes_6DL_DCE337D09, Traes_6DL_DE5D1D2FD, Traes_6DL_DF6A51F6A,
Traes_6DL_DF6D94C4E, Traes_6DL_E007EBF3A, Traes_6DL_E14EF5011, Traes_6DL_E1CEB78EC, Traes_6DL_E2589E93D, Traes_6DL_E3552E85E, Traes_6DL_E3F49A7F9, Traes_6DL_E3F8412B5, Traes_6DL_E4826359D, Traes_6DL_E532B4426, Traes_6DL_E5423261A, Traes_6DL_E56964DA7, Traes_6DL_E5AE6A110, Traes_6DL_E5B230C1E, Traes_6DL_E5B5F44FC, Traes_6DL_E6254AC97, Traes_6DL_E6A9956C8, Traes_6DL_E7AB8D99E, Traes_6DL_E84B04F49, Traes_6DL_E87DBFB1C, Traes_6DL_E8A06D3F7, Traes_6DL_E8B30F862, Traes_6DL_E9B722006, Traes_6DL_EA7153F7A, Traes_6DL_EAE6E3AC1,
Traes_6DL_EAE6E3AC11, Traes_6DL_EAE6E3AC12, Traes_6DL_EB6020454, Traes_6DL_EB63310F1, Traes_6DL_ECAA4E26E, Traes_6DL_EDD5AB66D, Traes_6DL_EE9625E89, Traes_6DL_EEB5BD8A2, Traes_6DL_EF6D5D4FA, Traes_6DL_EFFE45766, Traes_6DL_F1602E2D8, Traes_6DL_F16253948, Traes_6DL_F1BADAEB7, Traes_6DL_F1BADAEB71, Traes_6DL_F1E787360, Traes_6DL_F1E889CE5, Traes_6DL_F22923A16, Traes_6DL_F2299F127, Traes_6DL_F28CD5554, Traes_6DL_F2F1B1D64, Traes_6DL_F48057867, Traes_6DL_F61CE2224, Traes_6DL_F7015CE89, Traes_6DL_F77B2FEA0, Traes_6DL_F9179CEF0,
Traes_6DL_F96912A2F, Traes_6DL_F97DA39AD, Traes_6DL_F9B541E62, Traes_6DL_F9DC99106, Traes_6DL_FB8754E4C, Traes_6DL_FC24FE47B, Traes_6DL_FD053E3A8, Traes_6DL_FD0D2AD54, Traes_6DL_FD43A9DA1, Traes_6DL_FD60D1003, Traes_6DL_FDFCBA57D, Traes_6DL_FDFCBA57D1, Traes_6DL_FE43CA801, Traes_6DS_005750CA1, Traes_6DS_0077155BE, Traes_6DS_02839BCD3, Traes_6DS_0344ECC33, Traes_6DS_0348B162A, Traes_6DS_03958A769, Traes_6DS_03B231497, Traes_6DS_0515A0974, Traes_6DS_05165CAE1, Traes_6DS_07853481B, Traes_6DS_07B4BBD87, Traes_6DS_09DDF826F,
Traes_6DS_09E50610A, Traes_6DS_0ACE5E5F8, Traes_6DS_0B368B45D, Traes_6DS_0DE729568, Traes_6DS_0E84AAF77, Traes_6DS_0F1335DA2, Traes_6DS_10AF3149F, Traes_6DS_10AF3149F1, Traes_6DS_1188E0036, Traes_6DS_11D3FDCC9, Traes_6DS_125921257, Traes_6DS_146800223, Traes_6DS_152E971F8, Traes_6DS_15BC0DE00, Traes_6DS_17F8F7326, Traes_6DS_188C0F26E, Traes_6DS_188F5C9A2, Traes_6DS_18C6E11D3, Traes_6DS_1CC9DD1EC, Traes_6DS_1DBF87531, Traes_6DS_1FDCDEAD0, Traes_6DS_1FF05042E, Traes_6DS_2249907AB, Traes_6DS_2593088B3, Traes_6DS_260771856,
Traes_6DS_26310F0F6, Traes_6DS_2AA316581, Traes_6DS_2B2F9C290, Traes_6DS_2B4DD9F90, Traes_6DS_2CF43465F, Traes_6DS_2D4C9B4C6, Traes_6DS_2D4EFFF3E, Traes_6DS_2D5421B49, Traes_6DS_2D5442E04, Traes_6DS_2DCB2162F, Traes_6DS_2ED27FB5E, Traes_6DS_2ED8299A11, Traes_6DS_2F1995526, Traes_6DS_2F7EF47FD, Traes_6DS_315CCC3AB, Traes_6DS_324A6471E, Traes_6DS_3440F07E1, Traes_6DS_38F105C68, Traes_6DS_39D78B2B5, Traes_6DS_3A1EA267A, Traes_6DS_3B0856CD9, Traes_6DS_3BFB2F961, Traes_6DS_3D1A837E3, Traes_6DS_3FB5A7717, Traes_6DS_3FEEFA0CA,
Traes_6DS_40E4D92C1, Traes_6DS_422644406, Traes_6DS_425AC7525, Traes_6DS_42C782F7B, Traes_6DS_432AE5CD2, Traes_6DS_441638371, Traes_6DS_456586ADD, Traes_6DS_475E04221, Traes_6DS_4A6B647AB, Traes_6DS_4DD2D9807, Traes_6DS_4DEE3C648, Traes_6DS_4E0833FB1, Traes_6DS_51C692BC1, Traes_6DS_521329326, Traes_6DS_536814F70, Traes_6DS_55643F0F6, Traes_6DS_564251296, Traes_6DS_593E364A7, Traes_6DS_5A1C3F7C4, Traes_6DS_5CD55B199, Traes_6DS_5D692576D, Traes_6DS_5DBF48560, Traes_6DS_5DC87E2631, Traes_6DS_5E36DC72C, Traes_6DS_60700BD59,
Traes_6DS_60FD782AC, Traes_6DS_62213AC97, Traes_6DS_64DD7BAA2, Traes_6DS_65C9FD79A, Traes_6DS_689EA9035, Traes_6DS_69B3DEB0F, Traes_6DS_6A0696911, Traes_6DS_6B874EB85, Traes_6DS_6E7BA233C, Traes_6DS_71FC68F86, Traes_6DS_722D920AF, Traes_6DS_72B4D1248, Traes_6DS_731D6507E, Traes_6DS_736C683F8, Traes_6DS_7430643D6, Traes_6DS_7469142ED, Traes_6DS_75C2FBF08, Traes_6DS_764EC2D49, Traes_6DS_773E12B84, Traes_6DS_7801A44F0, Traes_6DS_78211FFA0, Traes_6DS_78871A7EA, Traes_6DS_78BA48DB9, Traes_6DS_7979B425D, Traes_6DS_79BC66C99,
Traes_6DS_7AEF89EBA, Traes_6DS_7C389C178, Traes_6DS_7D3BEF6A9, Traes_6DS_7D47E7815, Traes_6DS_7F5EAFD9A, Traes_6DS_81AA78A29, Traes_6DS_82E1E85A4, Traes_6DS_8436285E5, Traes_6DS_84B68884C, Traes_6DS_86EE120E6, Traes_6DS_87E97B55C, Traes_6DS_88358F26F, Traes_6DS_883C011AD, Traes_6DS_89224B2D5, Traes_6DS_893F318A9, Traes_6DS_8A0136580, Traes_6DS_8C9544AC8, Traes_6DS_8CB5C0B1E, Traes_6DS_8ECFF401E, Traes_6DS_8F0F39831, Traes_6DS_8F684013D, Traes_6DS_8FE68061D, Traes_6DS_906717384, Traes_6DS_917F37B6F, Traes_6DS_9354E8627,
Traes_6DS_93C7DA226, Traes_6DS_93C7DA2261, Traes_6DS_93F72DE87, Traes_6DS_9452342E3, Traes_6DS_9789F4EBF, Traes_6DS_981192AAE, Traes_6DS_989682E3C, Traes_6DS_9A2599CC3, Traes_6DS_9A50A63A9, Traes_6DS_9B2107C08, Traes_6DS_9BBAA0C47, Traes_6DS_9C8D795DA, Traes_6DS_9CE96E1E5, Traes_6DS_9D36E03C6, Traes_6DS_9D36E03C61, Traes_6DS_9DD64BD48, Traes_6DS_9EE760200, Traes_6DS_A170D5BF1, Traes_6DS_A3249A153, Traes_6DS_A490DF33E, Traes_6DS_A535D19F7, Traes_6DS_A68DC61AF, Traes_6DS_A7686975F, Traes_6DS_A84036608, Traes_6DS_A8909D8E0,
Traes_6DS_A8A0A8713, Traes_6DS_AB7B103E6, Traes_6DS_AD8F57649, Traes_6DS_AFCDCF3F8, Traes_6DS_AFE0A4F57, Traes_6DS_B0AA7003C, Traes_6DS_B25465C97, Traes_6DS_B99EF3F73, Traes_6DS_BB1658EE2, Traes_6DS_BBED0F4A4, Traes_6DS_BCDF8B2A1, Traes_6DS_BCE24BE99, Traes_6DS_BD6C73516, Traes_6DS_BF41092F1, Traes_6DS_BF460054E, Traes_6DS_BF71C1557, Traes_6DS_BFC4E8660, Traes_6DS_C01E12F20, Traes_6DS_C0358414B, Traes_6DS_C1F9EAF02, Traes_6DS_C2E0F7B0F, Traes_6DS_C3091355F, Traes_6DS_C32BC63DA, Traes_6DS_C3E4CCAAC, Traes_6DS_C48509C38,
Traes_6DS_C4D93239C, Traes_6DS_C5F8FFEBE, Traes_6DS_C858983B7, Traes_6DS_C89CDEA0E, Traes_6DS_C99E36CB9, Traes_6DS_C9D43F477, Traes_6DS_CA13407A0, Traes_6DS_CD2A1839B, Traes_6DS_CDB16CE3F, Traes_6DS_CE3DE16AC, Traes_6DS_CE90228D9, Traes_6DS_D16DEECCB, Traes_6DS_D1A8AD644, Traes_6DS_D1AFFC860, Traes_6DS_D37F9D4C7, Traes_6DS_D408DD3A9, Traes_6DS_D8300E50E, Traes_6DS_D8750EB5A, Traes_6DS_D88092670, Traes_6DS_D904CE724, Traes_6DS_DAD8BEF41, Traes_6DS_DB325C573, Traes_6DS_DBB150A6A, Traes_6DS_DC698DBA3, Traes_6DS_DDDDD4154,
Traes_6DS_DE8449373, Traes_6DS_DE84493731, Traes_6DS_DE865EA6D, Traes_6DS_DEAFAF41F, Traes_6DS_DEF2E0AA7, Traes_6DS_DF702DB91, Traes_6DS_E2939A3CD, Traes_6DS_E352D66A4, Traes_6DS_E43F14117, Traes_6DS_E495A59D3, Traes_6DS_E4C745D1F, Traes_6DS_E609E56F7, Traes_6DS_E65BDAC1F, Traes_6DS_E745E946C, Traes_6DS_E95930B7D, Traes_6DS_EAB8901AD, Traes_6DS_EBBE8AE2A, Traes_6DS_ED3E8A7A7, Traes_6DS_EF69BC747, Traes_6DS_F00EB2E01, Traes_6DS_F00EB2E011, Traes_6DS_F0694CB9C, Traes_6DS_F0FC6A475, Traes_6DS_F17781189, Traes_6DS_F25440411,
Traes_6DS_F359F2588, Traes_6DS_F3F6B85C2, Traes_6DS_F4451BD28, Traes_6DS_F526753F6, Traes_6DS_F664B2FA0, Traes_6DS_F6C7E588F, Traes_6DS_F70B321FD, Traes_6DS_F765D4B5E, Traes_6DS_F78138578, Traes_6DS_F94515540, Traes_6DS_F9E67A135, Traes_6DS_FA0614C65, Traes_6DS_FB434BB3C, Traes_6DS_FBB487C2F, Traes_6DS_FCED4F33F, Traes_7AL_0023B60FD, Traes_7AL_008BEAFDD, Traes_7AL_014D9E18A, Traes_7AL_01C8BD51A, Traes_7AL_01E840752, Traes_7AL_03858230B, Traes_7AL_043F7AE3F, Traes_7AL_051AEA32C, Traes_7AL_05AC81CDF, Traes_7AL_05FE74007,
Traes_7AL_068FFF550, Traes_7AL_071BD4025, Traes_7AL_088A3A35F, Traes_7AL_08B2A7BB2, Traes_7AL_093A793A0, Traes_7AL_094506A5A, Traes_7AL_09A36AAE41, Traes_7AL_0A50150B8, Traes_7AL_0B424865F, Traes_7AL_0D6795125, Traes_7AL_0D8CE421C, Traes_7AL_0DD4C9A6C, Traes_7AL_10CDA1C0B, Traes_7AL_112C7294C, Traes_7AL_135129885, Traes_7AL_14A2B5C82, Traes_7AL_17169DE9D, Traes_7AL_1784D5698, Traes_7AL_17EF1FF01, Traes_7AL_184C5BD7D, Traes_7AL_18E841DD1, Traes_7AL_1A2E3CC90, Traes_7AL_1A2E3CC901, Traes_7AL_1A2E3CC902, Traes_7AL_1ADFCB2CD,
Traes_7AL_1B1FBCDE4, Traes_7AL_1B5682617, Traes_7AL_1BAB53DCE, Traes_7AL_1C3087AAA, Traes_7AL_1C7BD24FB, Traes_7AL_1D6532CA4, Traes_7AL_21DF0F04B, Traes_7AL_226028C17, Traes_7AL_233D0A42E, Traes_7AL_25850F96F, Traes_7AL_2736E0CC2, Traes_7AL_2B5610848, Traes_7AL_2DB6CCCCF, Traes_7AL_303869441, Traes_7AL_30F5D9448, Traes_7AL_32B645073, Traes_7AL_33AA9A079, Traes_7AL_353A69D0F, Traes_7AL_35DF3FD42, Traes_7AL_37A35A951, Traes_7AL_37EE7BB49, Traes_7AL_39C09F160, Traes_7AL_3C02C0206, Traes_7AL_3C614133C, Traes_7AL_3DBF64372,
Traes_7AL_3EC73A853, Traes_7AL_3ED7A9663, Traes_7AL_3F9F1FCBC, Traes_7AL_3FF4A81EE, Traes_7AL_44086C56B, Traes_7AL_4420DA0E0, Traes_7AL_46EA905C1, Traes_7AL_47E292A21, Traes_7AL_480083BC2, Traes_7AL_4842B84BF, Traes_7AL_4A518CDE1, Traes_7AL_4C589C4BB, Traes_7AL_4DE1E0384, Traes_7AL_4F267DBCF, Traes_7AL_4F3563535, Traes_7AL_4F4A15171, Traes_7AL_4FB05FEC3, Traes_7AL_51738B693, Traes_7AL_5258EA9B5, Traes_7AL_5262BD5AE, Traes_7AL_54790F481, Traes_7AL_59E732BDD, Traes_7AL_5A75D1F34, Traes_7AL_5BBAC2C7D, Traes_7AL_5D4028AF1,
Traes_7AL_5D538FD32, Traes_7AL_5FEBE7640, Traes_7AL_60BC522E3, Traes_7AL_610067281, Traes_7AL_612345325, Traes_7AL_612AA01DC, Traes_7AL_622057926, Traes_7AL_625C36B07, Traes_7AL_6312C917B, Traes_7AL_63DA8711D, Traes_7AL_65F481DB9, Traes_7AL_662851598, Traes_7AL_680529DB6, Traes_7AL_6BEC325FA, Traes_7AL_6ED296411, Traes_7AL_71E2543AD, Traes_7AL_71F10575E, Traes_7AL_75A577D30, Traes_7AL_75D3EAE8C, Traes_7AL_7637B6705, Traes_7AL_78288F981, Traes_7AL_787769413, Traes_7AL_7A73E11E5, Traes_7AL_7BA7CC8AF, Traes_7AL_7C2989119,
Traes_7AL_7D3147707, Traes_7AL_7E4C42B48, Traes_7AL_7E63310D2, Traes_7AL_7F184AF37, Traes_7AL_80D315DD4, Traes_7AL_8119958D4, Traes_7AL_827CB1FF5, Traes_7AL_82AF58D4C, Traes_7AL_83B85A613, Traes_7AL_8714BA143, Traes_7AL_8765F32C5, Traes_7AL_87BB8252F, Traes_7AL_8895EDF48, Traes_7AL_88E62840F, Traes_7AL_8931B66EC, Traes_7AL_8AE463992, Traes_7AL_8C4A9BEBF, Traes_7AL_8E2CAC4E7, Traes_7AL_8F5339EAC, Traes_7AL_8F5E1B2C0, Traes_7AL_92254B0D2, Traes_7AL_94E986FD4, Traes_7AL_96B58B349, Traes_7AL_96FC42415, Traes_7AL_979B94E75,
Traes_7AL_994DBA6F8, Traes_7AL_994EA104D, Traes_7AL_9B53973F3, Traes_7AL_9E16B3EFE, Traes_7AL_9E9F1E0E7, Traes_7AL_9FAFF225A, Traes_7AL_A00A370A4, Traes_7AL_A28445E0B, Traes_7AL_A29BB4013, Traes_7AL_A3E22A171, Traes_7AL_A4251792E, Traes_7AL_A5EB4F536, Traes_7AL_A614AAB71, Traes_7AL_A61EECF0E, Traes_7AL_A62B0137C, Traes_7AL_A643D8171, Traes_7AL_A647529F4, Traes_7AL_A6D712A88, Traes_7AL_A701098F8, Traes_7AL_A75D5C56E, Traes_7AL_A9F7F3170, Traes_7AL_AA81EE544, Traes_7AL_ACBD8E187, Traes_7AL_ADAC59D80, Traes_7AL_ADBB39E9C,
Traes_7AL_AEFB16587, Traes_7AL_AF52DC646, Traes_7AL_B0F40B5F8, Traes_7AL_B1817743E, Traes_7AL_B1E569AA8, Traes_7AL_B4081DB55, Traes_7AL_B4A64C6EB, Traes_7AL_B4C4AA1B1, Traes_7AL_B60734AB6, Traes_7AL_B6B0B7453, Traes_7AL_B6B3EFAC6, Traes_7AL_B72D3D89F, Traes_7AL_B7810831E, Traes_7AL_BAF59418A, Traes_7AL_BB8CDE628, Traes_7AL_C0947EE39, Traes_7AL_C0C01CA86, Traes_7AL_C30BEC9CE, Traes_7AL_C5650E573, Traes_7AL_C59F5E3BD, Traes_7AL_C6ECA121F, Traes_7AL_C84D25819, Traes_7AL_CC239739D, Traes_7AL_CDA956087, Traes_7AL_CF1B77832,
Traes_7AL_D0189D4F6, Traes_7AL_D0C09ACD0, Traes_7AL_D19489EF6, Traes_7AL_D3816CB44, Traes_7AL_D41925FB8, Traes_7AL_D4F3CA9A0, Traes_7AL_D76277F90, Traes_7AL_D9A6761DB, Traes_7AL_DA0239FF0, Traes_7AL_DA130E724, Traes_7AL_DB8C89873, Traes_7AL_DBAD7FCCD, Traes_7AL_DBAE4ADC7, Traes_7AL_DE742B153, Traes_7AL_DE76CB46D, Traes_7AL_E13883166, Traes_7AL_E14A72218, Traes_7AL_E29F805BB, Traes_7AL_E34303AF4, Traes_7AL_E375196AC, Traes_7AL_E6BB0C160, Traes_7AL_E6BB1BB71, Traes_7AL_E71884754, Traes_7AL_E82B36EE2, Traes_7AL_EA1DE71E6,
Traes_7AL_EA538BD77, Traes_7AL_EAE52A86A, Traes_7AL_EB1BE4011, Traes_7AL_EB6ADD89A, Traes_7AL_EC780485C, Traes_7AL_EDC1EA26B, Traes_7AL_EDC1EA26B1, Traes_7AL_EE4B3FBC7, Traes_7AL_EE81012F5, Traes_7AL_EF5BCB860, Traes_7AL_F0A57C0C2, Traes_7AL_F0AD673E0, Traes_7AL_F127EB185, Traes_7AL_F14DA302B, Traes_7AL_F23E0C3EC, Traes_7AL_F36D340F4, Traes_7AL_F3ED3303D, Traes_7AL_F507A9C43, Traes_7AL_F55F2FD79, Traes_7AL_F9A606201, Traes_7AL_FA24031B5, Traes_7AL_FA983723C, Traes_7AL_FAB3B8591, Traes_7AL_FB3D3DE34, Traes_7AL_FDF10C76E,
Traes_7AL_FFF5BD697, Traes_7AS_011FD2FF3, Traes_7AS_012456226, Traes_7AS_018972013, Traes_7AS_01CE436FF, Traes_7AS_01FC30BE1, Traes_7AS_029618A70, Traes_7AS_037120867, Traes_7AS_048337453, Traes_7AS_0535EFFBE, Traes_7AS_0689E792C, Traes_7AS_0696B899B, Traes_7AS_07B4F6D56, Traes_7AS_083B62ECE, Traes_7AS_090A5DE65, Traes_7AS_0B0DC9CE5, Traes_7AS_0BE651186, Traes_7AS_0C5AE05BA, Traes_7AS_0C6DA60D5, Traes_7AS_0C70395CB, Traes_7AS_0D804DDEF, Traes_7AS_0DBFD4657, Traes_7AS_0DCB4D03F, Traes_7AS_0F019FB93, Traes_7AS_0F0291904,
Traes_7AS_0F250EED1, Traes_7AS_0FF4F6BCF, Traes_7AS_100EE8843, Traes_7AS_1135BEC74, Traes_7AS_1380D4B05, Traes_7AS_13B014806, Traes_7AS_177356128, Traes_7AS_1885A6755, Traes_7AS_194E08043, Traes_7AS_1B5210197, Traes_7AS_1B52101971, Traes_7AS_1B650A058, Traes_7AS_1D042A799, Traes_7AS_1D2C0AF97, Traes_7AS_1D7969D3E, Traes_7AS_1FFE61FEF, Traes_7AS_20F383D33, Traes_7AS_22A45FE8A, Traes_7AS_23D2CB8A0, Traes_7AS_253CD9243, Traes_7AS_25D8C69E9, Traes_7AS_2742DDF6C, Traes_7AS_274B1B16C, Traes_7AS_28F6458D3, Traes_7AS_2AAF32566,
Traes_7AS_2B9971F44, Traes_7AS_2BB950094, Traes_7AS_2D1970A51, Traes_7AS_2E71FF758, Traes_7AS_2F023334C, Traes_7AS_300D88FD5, Traes_7AS_30F35F888, Traes_7AS_33B69C96D, Traes_7AS_33C351B5C, Traes_7AS_34E62B4D9, Traes_7AS_357FE98BE, Traes_7AS_3692C2D40, Traes_7AS_36E85FA63, Traes_7AS_3A59419F1, Traes_7AS_3AB25BFAB, Traes_7AS_3B66B513A, Traes_7AS_3BBFC8859, Traes_7AS_3EA2B7307, Traes_7AS_3F1AB4611, Traes_7AS_40217426D, Traes_7AS_408C3E0F7, Traes_7AS_40984D058, Traes_7AS_41F388401, Traes_7AS_42927FF78, Traes_7AS_44B1D65E6,
Traes_7AS_45035FC82, Traes_7AS_460CD64C3, Traes_7AS_46F7C3B0B, Traes_7AS_4AF584818, Traes_7AS_4C254E892, Traes_7AS_4DEF89578, Traes_7AS_4E5B33026, Traes_7AS_4E875D8B8, Traes_7AS_521489CF2, Traes_7AS_53D56950A, Traes_7AS_54CBF74FB, Traes_7AS_57DF73E28, Traes_7AS_58A3F9BE8, Traes_7AS_59F39D24C, Traes_7AS_5A696D90A, Traes_7AS_5D02AD4FE, Traes_7AS_5F09CD9B3, Traes_7AS_5F23C84E1, Traes_7AS_5FFE13FFE, Traes_7AS_61114500F, Traes_7AS_64AE147D1, Traes_7AS_64C50CBD5, Traes_7AS_65AC83624, Traes_7AS_67229C35C, Traes_7AS_67A4BA135,
Traes_7AS_6A2DE82E4, Traes_7AS_6A3252157, Traes_7AS_6A486677A, Traes_7AS_6BEA5CC4A, Traes_7AS_6BF0071BA, Traes_7AS_6C09E619F, Traes_7AS_6C20E54C3, Traes_7AS_6E4C4FD49, Traes_7AS_6E9879135, Traes_7AS_6EB9366BA, Traes_7AS_714D2116D, Traes_7AS_71541512F, Traes_7AS_7164B14C3, Traes_7AS_71E506BAE, Traes_7AS_7277A5D47, Traes_7AS_7317CD058, Traes_7AS_735D3EC0F, Traes_7AS_7404ED04E, Traes_7AS_74AE4AC80, Traes_7AS_757104857, Traes_7AS_75AD1275F, Traes_7AS_75BFE1ED91, Traes_7AS_781B697B2, Traes_7AS_78E520FAB, Traes_7AS_7A7C1D8B7,
Traes_7AS_7A86E71DC, Traes_7AS_7BA04A04F, Traes_7AS_7C67B7A93, Traes_7AS_7CB882E81, Traes_7AS_7D84AE46E, Traes_7AS_7D9AE6E09, Traes_7AS_7F024E361, Traes_7AS_800D443F5, Traes_7AS_82855404B, Traes_7AS_8336BE8C1, Traes_7AS_833EEDCFF, Traes_7AS_8344D4F43, Traes_7AS_872951CAD, Traes_7AS_87D068627, Traes_7AS_884E046B9, Traes_7AS_88C3673B0, Traes_7AS_8991045B3, Traes_7AS_89A7A8339, Traes_7AS_8CA2DF440, Traes_7AS_8D34699D7, Traes_7AS_8D4BB7C85, Traes_7AS_8E7623358, Traes_7AS_8EFEFAD53, Traes_7AS_8F3E1D4EE, Traes_7AS_8FB9704D9
